D-alanine biosynthesis in Caldanaerobius fijiensis DSM 17918

Class: Amino-acid biosynthesis. Proteins placed by automatic annotation (unreviewed entries).

Sub-pathway: D-alanine from L-alanine
Step 1 of 1: alanine racemase (EC 5.1.1.1). Genes: SAMN02746089_02532 (A0A1M5EEH7)
  L-alanine = D-alanine [RHEA:20249]
